Organism: Asparagus officinalis
Source: MapMan bin assignment (PLAZA 5.0)

Genes assigned to this bin (1):
- evm.TU.AsparagusV1_04.2120.V1.1

MapMan bin: Lipid metabolism > glycerolipid biosynthesis > phosphatidylcholine > phosphatidylcholine:diacylglycerol cholinephosphotransferase (PDCT)
Identifier: 5.2.5.7
Parent bin: Lipid metabolism > glycerolipid biosynthesis > phosphatidylcholine
